Organism: Davidia involucrata
Source: MapMan bin assignment (PLAZA 5.0)

Genes assigned to this bin (7):
Dinv15190, Dinv24445, Dinv30894, Dinv30895, Dinv42735, Dinv43366, Dinv44296

MapMan bin: Nutrient uptake > metal homeostasis > iron > chelation-based strategy uptake > phytosiderophore biosynthesis > nicotianamine synthase
Identifier: 25.4.2.2.1.1
Parent bin: Nutrient uptake > metal homeostasis > iron > chelation-based strategy uptake > phytosiderophore biosynthesis
